Organism: Manihot esculenta
Source: MapMan bin assignment (MapMan store resource 540)

Genes assigned to this bin (1):
- LOC110612967 (methyl-CpG-binding domain-containing protein 7)

MapMan bin: Chromatin organisation > DNA methylation > ROS1-mediated DNA demethylation > ROS1-recruitment complex > methylation reader component MBD7
Identifier: 12.5.3.2.1
Parent bin: Chromatin organisation > DNA methylation > ROS1-mediated DNA demethylation > ROS1-recruitment complex
